Regulon: LOC101505061 targets
Species: Cicer arietinum
Database: PlantRegMap
Product: telomere repeat-binding factor 2
Method: promoter scan with the factor's binding motif, no further support

Genes with the motif in their promoter (121):
LOC101488284, LOC101488444, LOC101488644, LOC101489228, LOC101489517, LOC101489622, LOC101489727, LOC101490189, LOC101490257, LOC101490472, LOC101490834, LOC101491205, LOC101491643, LOC101492155, LOC101492159, LOC101492286, LOC101492455, LOC101492988, LOC101493423, LOC101493752, LOC101493800, LOC101494154, LOC101494385, LOC101494567, LOC101494925,
LOC101495565, LOC101495858, LOC101496645, LOC101496657, LOC101496769, LOC101497052, LOC101497143, LOC101497299, LOC101497739, LOC101498292, LOC101498804, LOC101498858, LOC101499176, LOC101499710, LOC101499871, LOC101500287, LOC101500661, LOC101500960, LOC101501433, LOC101501728, LOC101502268, LOC101502283, LOC101502670, LOC101502810, LOC101502982,
LOC101503014, LOC101503020, LOC101503203, LOC101503573, LOC101503873, LOC101504341, LOC101505397, LOC101505797, LOC101506177, LOC101506264, LOC101506549, LOC101507240, LOC101507474, LOC101507555, LOC101507753, LOC101507845, LOC101507953, LOC101508008, LOC101508661, LOC101508826, LOC101509587, LOC101510106, LOC101510418, LOC101510523, LOC101510643,
LOC101510766, LOC101511419, LOC101511836, LOC101512022, LOC101512773, LOC101513077, LOC101513697, LOC101513919, LOC101513963, LOC101514349, LOC101514411, LOC101515100, LOC101515488, LOC101515617, LOC101515691, LOC101515779, LOC105851183, LOC105851185, LOC105851190, LOC105851206, LOC105851251, LOC105851310, LOC105851342, LOC105851513, LOC105851602,
LOC105851686, LOC105851703, LOC105851737, LOC105851741, LOC105851946, LOC105851988, LOC105852050, LOC105852358, LOC105852367, LOC105852407, LOC105852621, LOC105852625, LOC105852767, LOC105852862, LOC105852868, LOC105852939, LOC105852968, psaI, rpl33, TRNAA-AGC, TRNAY-GUA
